EMBL GEMs Psychromonas ossibalaenae ATCC BAA 1528 JAMM 0738: Pentose phosphate pathway
Organism: Psychromonas ossibalaenae ATCC BAA 1528 JAMM 0738
11 reactions and 9 genes.
The model file names no subsystems; reactions are grouped by the subsystem or pathway that their identifiers have in BiGG, VMH, KEGG or MetaCyc, so a group may be only a fragment of its pathway.

1. Glucose 6-phosphate dehydrogenase (G6PDH2r), EC 1.1.1.49
   D-Glucose 6-phosphate + NADP+ <=> 6-phospho-D-glucono-1,5-lactone + H+ + NADPH  (cytosol)

2. 6-phosphogluconolactonase (PGL), EC 3.1.1.31
   6-phospho-D-glucono-1,5-lactone + H2O => 6-Phospho-D-gluconate + H+  (cytosol)
   Genes: WP_019617062.1

3. 6-phosphogluconate dehydratase (EDD), EC 4.2.1.12
   6-Phospho-D-gluconate => 2-Dehydro-3-deoxy-D-gluconate 6-phosphate + H2O  (cytosol)

4. 2-dehydro-3-deoxy-phosphogluconate aldolase (EDA), EC 4.1.2.55
   2-Dehydro-3-deoxy-D-gluconate 6-phosphate => Glyceraldehyde 3-phosphate + Pyruvate  (cytosol)
   Genes: WP_019616914.1

5. Transaldolase (TALA), EC 2.2.1.2
   Glyceraldehyde 3-phosphate + Sedoheptulose 7-phosphate <=> D-Erythrose 4-phosphate + D-Fructose 6-phosphate  (cytosol)
   Genes: WP_019614599.1 or WP_019614600.1

6. Sedoheptulose 1,7-bisphosphate D-glyceraldehyde-3-phosphate-lyase (FBA3), EC 4.1.2.13
   Sedoheptulose 1,7-bisphosphate <=> Dihydroxyacetone phosphate + D-Erythrose 4-phosphate  (cytosol)
   Genes: WP_019617151.1

7. Transketolase (TKT2), EC 2.2.1.1
   D-Erythrose 4-phosphate + D-Xylulose 5-phosphate <=> D-Fructose 6-phosphate + Glyceraldehyde 3-phosphate  (cytosol)
   Genes: WP_019616011.1

8. Transketolase (TKT1), EC 2.2.1.1
   Alpha-D-Ribose 5-phosphate + D-Xylulose 5-phosphate <=> Glyceraldehyde 3-phosphate + Sedoheptulose 7-phosphate  (cytosol)
   Genes: WP_019616011.1

9. Phosphofructokinase (s7p) (PFK_3), EC 2.7.1.11
   ATP + Sedoheptulose 7-phosphate => ADP + H+ + Sedoheptulose 1,7-bisphosphate  (cytosol)
   Genes: WP_019615948.1

10. Ribose-5-phosphate isomerase (RPI), EC 5.3.1.6
   Alpha-D-Ribose 5-phosphate <=> D-Ribulose 5-phosphate  (cytosol)
   Genes: WP_019616438.1

11. Ribulose 5-phosphate 3-epimerase (RPE), EC 5.1.3.1
   D-Ribulose 5-phosphate <=> D-Xylulose 5-phosphate  (cytosol)
   Genes: WP_019613552.1

Genes: WP_019616914.1, WP_019617151.1, WP_019615948.1, WP_019617062.1, WP_019613552.1, WP_019616438.1, WP_019614599.1, WP_019614600.1, WP_019616011.1